# Predicted complex FUT7-GPR160-RNPEP
Organism: Homo sapiens
Complex Portal accession: CPX-21742

Components:
1. FUT7 (Alpha-(1,3)-fucosyltransferase 7, UniProt Q11130)
2. RNPEP (Aminopeptidase B, UniProt Q9H4A4)
3. GPR160 (Probable G protein-coupled receptor 160, UniProt Q9UJ42)

hu.MAP: huMAP3_11379.1
Evidence: machine learning method evidence used in automatic assertion (ECO:0008004)